# Protein translocation > chloroplast > inner envelope TIC translocation system > AAA-ATPase motor complex > FtsH12-FtsHi subcomplex > component FtsHi

Organism: Setaria viridis
Source: MapMan bin assignment (PLAZA 5.0)

Genes assigned to this bin (1):
- LOC117863855 (probable inactive ATP-dependent zinc metalloprotease FTSHI 3, chloroplastic)

Identifier: 23.1.3.4.1.2
Parent bin: Protein translocation > chloroplast > inner envelope TIC translocation system > AAA-ATPase motor complex > FtsH12-FtsHi subcomplex
